Protein homeostasis > ubiquitin-proteasome system > 26S proteasome > 19S regulatory particle > lid subcomplex > regulatory component RPN7
Oryza sativa Japonica Group, MapMan bin assignment (MapMan store resource 541)

Identifier: 19.2.5.2.2.4
Parent bin: Protein homeostasis > ubiquitin-proteasome system > 26S proteasome > 19S regulatory particle > lid subcomplex

Genes assigned to this bin (2):
- LOC4329887 (26S proteasome non-ATPase regulatory subunit 6-like)
- LOC4336206 (26S proteasome non-ATPase regulatory subunit 6-like)
